Organism: Hydrogenobaculum sp. 3684, genome GCF_000213785.1 (Aquificota); 7 of 11 orthologous groups of one pathway present.

- ThiC, 4-amino-2-methyl-5-hydroxymethylpyrimidine (HMP) synthase ThiC (COG0422; EC 4.1.99.17): HYD3684_RS05630 (WP_015419709.1, 453 aa)
- ThiD, Hydroxymethylpyrimidine/phosphomethylpyrimidine kinase (COG0351; EC 2.7.1.49;EC 2.7.4.7): HYD3684_RS01525 (WP_015418928.1, 259 aa)
- ThiS, Sulfur carrier protein ThiS (COG2104): HYD3684_RS05710 (WP_015419724.1, 68 aa)
- ThiE, Thiamine monophosphate synthase (COG0352; EC 2.5.1.3): HYD3684_RS05870 (WP_237698587.1, 185 aa), HYD3684_RS07655 (WP_015420085.1, 214 aa)
- ThiG, Thiazole synthase ThiGH, ThiG subunit (COG2022; EC 2.8.1.10): HYD3684_RS05715 (WP_015419725.1, 263 aa)
- ThiH, 2-iminoacetate synthase ThiH (COG1060; EC 4.1.99.19): HYD3684_RS04020 (WP_015419409.1, 364 aa), HYD3684_RS07005 (WP_015419965.1, 352 aa)
- ThiL, Thiamine monophosphate kinase (COG0611; EC 2.7.4.16): HYD3684_RS02330 (WP_015419087.1, 306 aa)
Not found in this genome: ThiI (COG0301), ThiM (COG2145), ThiN (COG1564), ThiR (COG1992)

Pathway or system: Thiamine biosynthesis.
